Organism: Thermophilibacter immobilis. Proteins placed by automatic annotation (unreviewed entries).

Sub-pathway: malonyl-CoA from acetyl-CoA
Step 1 of 1: acetyl-CoA carboxytransferase (EC 2.1.3.15). Genes: accD (INP52_08785, A0A7S7M833)
  N(6)-carboxybiotinyl-L-lysyl-[protein] + acetyl-CoA = N(6)-biotinyl-L-lysyl-[protein] + malonyl-CoA [RHEA:54728]

Pathway: malonyl-CoA biosynthesis (lipid metabolism) in Thermophilibacter immobilis.
